Histidine metabolism - Lactococcus sp. NH2-7C
KEGG pathway lacn00340
Organism: Lactococcus sp. NH2-7C (Prokaryotes > Bacteria > Bacilli > Lactococcus)
Projected from a reference pathway through KEGG orthologs, so not all of it need apply to this organism.
Only part of this genome's gene assignments is listed here.
Class: Metabolism > Amino acid metabolism

## Histidine biosynthesis, PRPP => histidine (module M00026, complete in this genome)
1) 5-Phospho-alpha-D-ribose 1-diphosphate <=> 1-(5-Phospho-D-ribosyl)-ATP. 1-(5-Phospho-D-ribosyl)-ATP + Diphosphate <=> ATP + 5-Phospho-alpha-D-ribose 1-diphosphate (R01071, EC 2.4.2.17). Catalysed by ATP phosphoribosyltransferase: hisG (QJV49_00825).
2) 1-(5-Phospho-D-ribosyl)-ATP => Phosphoribosyl-AMP. 1-(5-Phospho-D-ribosyl)-ATP + H2O <=> Phosphoribosyl-AMP + Diphosphate (R04035, EC 3.6.1.31). Catalysed by phosphoribosyl-AMP cyclohydrolase / phosphoribosyl-ATP pyrophosphohydrolase: hisIE (QJV49_00860).
3) Phosphoribosyl-AMP => 5-(5-Phospho-D-ribosylaminoformimino)-1-(5-phosphoribosyl)-imidazole-4-carboxamide. Phosphoribosyl-AMP + H2O <=> 5-(5-Phospho-D-ribosylaminoformimino)-1-(5-phosphoribosyl)-imidazole-4-carboxamide (R04037, EC 3.5.4.19). Catalysed by phosphoribosyl-AMP cyclohydrolase / phosphoribosyl-ATP pyrophosphohydrolase: hisIE.
4) 5-(5-Phospho-D-ribosylaminoformimino)-1-(5-phosphoribosyl)-imidazole-4-carboxamide <=> N-(5'-Phospho-D-1'-ribulosylformimino)-5-amino-1-(5''-phospho-D-ribosyl)-4-imidazolecarboxamide (R04640, EC 5.3.1.16). Catalysed by phosphoribosylformimino-5-aminoimidazole carboxamide ribotide isomerase: hisA (QJV49_00850).
5) N-(5'-Phospho-D-1'-ribulosylformimino)-5-amino-1-(5''-phospho-D-ribosyl)-4-imidazolecarboxamide => D-erythro-1-(Imidazol-4-yl)glycerol 3-phosphate. N-(5'-Phospho-D-1'-ribulosylformimino)-5-amino-1-(5''-phospho-D-ribosyl)-4-imidazolecarboxamide + L-Glutamine <=> D-erythro-1-(Imidazol-4-yl)glycerol 3-phosphate + 1-(5'-Phosphoribosyl)-5-amino-4-imidazolecarboxamide + L-Glutamate (R04558, EC 4.3.2.10). Catalysed by imidazole glycerol-phosphate synthase subunit HisF: hisF (QJV49_00855); imidazole glycerol-phosphate synthase subunit HisH: hisH (QJV49_00845).
6) D-erythro-1-(Imidazol-4-yl)glycerol 3-phosphate => 3-(Imidazol-4-yl)-2-oxopropyl phosphate. D-erythro-1-(Imidazol-4-yl)glycerol 3-phosphate <=> 3-(Imidazol-4-yl)-2-oxopropyl phosphate + H2O (R03457, EC 4.2.1.19). Catalysed by imidazoleglycerol-phosphate dehydratase: hisB (QJV49_00840).
7) 3-(Imidazol-4-yl)-2-oxopropyl phosphate <=> L-Histidinol phosphate. L-Histidinol phosphate + 2-Oxoglutarate <=> 3-(Imidazol-4-yl)-2-oxopropyl phosphate + L-Glutamate (R03243, EC 2.6.1.9). Catalysed by histidinol-phosphate aminotransferase: hisC (QJV49_00815).
8) L-Histidinol phosphate => L-Histidinol. L-Histidinol phosphate + H2O <=> L-Histidinol + Orthophosphate (R03013, EC 3.1.3.15). Catalysed by histidinol-phosphatase (PHP family): QJV49_00865.
9) L-Histidinol => L-Histidinal. L-Histidinol + NAD+ <=> L-Histidinal + NADH + H+ (R03012, EC 1.1.1.23). Catalysed by histidinol dehydrogenase: hisD (QJV49_00830).
10) L-Histidinal => L-Histidine. L-Histidinal + H2O + NAD+ <=> L-Histidine + NADH + H+ (R01163, EC 1.1.1.23). Catalysed by histidinol dehydrogenase: hisD.

## Modules complete in this genome
Histidine biosynthesis, PRPP => histidine (M00026)
